# Base excision repair - Galendromus occidentalis (western predatory mite)
KEGG pathway goe03410
Organism: Galendromus occidentalis (western predatory mite) (Eukaryotes > Animals > other Arthropods > Chelicerates)
Derived from the reference map by orthology, which does not show that the pathway is active here.
Class: Genetic Information Processing > Replication and repair

Base excision repair (BER) is the predominant DNA damage repair pathway for the processing of small base lesions, derived from oxidation and alkylation damages. BER is normally defined as DNA repair initiated by lesion-specific DNA glycosylases and completed by either of the two sub-pathways: short-patch BER where only one nucleotide is replaced and long-patch BER where 2-13 nucleotides are replaced. Each sub-pathway of BER relies on the formation of protein complexes that assemble at the site of the DNA lesion and facilitate repair in a coordinated fashion. This process of complex formation appears to provide an increase in specificity and efficiency to the BER pathway, thereby facilitating the maintenance of genome integrity by preventing the accumulation of highly toxic repair intermediates.

## Genes
Ogg1 (100899988): N-glycosylase/DNA lyase [K03660; EC 3.2.2.-, 4.2.99.18]
Nthl1 (100903993): endonuclease III-like protein 1 [K10773; EC 3.2.2.-, 4.2.99.18]
Smug (100907756): single-strand selective monofunctional uracil DNA glycosylase [K10800; EC 3.2.2.-]
100904072: probable DNA-3-methyladenine glycosylase [K03652; EC 3.2.2.21]
Tdg (100901901): G/T mismatch-specific thymine DNA glycosylase [K20813; EC 3.2.2.29]
Rrp1 (100903466): DNA-(apurinic or apyrimidinic site) lyase [K10771; EC 3.1.11.2]
PNKP (100904964): uncharacterized protein F21D5.5 [K08073; EC 3.1.3.32, 2.7.1.78]
gkt (108864913): tyrosyl-DNA phosphodiesterase 1 [K10862; EC 3.1.4.-]
100900993: high mobility group protein DSP1 isoform X2 [K10802]
100907435: high mobility group protein DSP1-like [K10802]
Parp1 (100900108): poly [ADP-ribose] polymerase [K24070; EC 2.4.2.30]
100903586: poly [ADP-ribose] polymerase 2 [K28005; EC 2.4.2.30]
Parg (100905633): poly(ADP-ribose) glycohydrolase [K07759; EC 3.2.1.143]
100897998: ADP-ribose glycohydrolase ARH3 [K11687; EC 3.2.1.143]
100903686: ADP-ribose glycohydrolase ARH3 [K11687; EC 3.2.1.143]
Aptx (100909193): aprataxin [K10863; EC 3.6.1.70, 3.6.1.71, 3.6.1.72]
PolG1 (100900830): DNA polymerase subunit gamma-1 [K02332; EC 2.7.7.7]
100902552: DNA polymerase subunit gamma-1-like [K02332; EC 2.7.7.7]
DNAlig3 (100897272): DNA ligase 3 [K10776; EC 6.5.1.1]
PolD1 (100909100): DNA polymerase delta catalytic subunit [K02327; EC 2.7.7.7]
PolD2 (100904606): DNA polymerase delta subunit 2 [K02328]
PolE1 (100898373): DNA polymerase epsilon catalytic subunit A [K02324; EC 2.7.7.7]
PolE2 (100908706): DNA polymerase epsilon subunit 2 [K02325; EC 2.7.7.7]
114827986: DNA polymerase epsilon subunit 3-like [K02326; EC 2.7.7.7]
PolE4 (100908205): DNA polymerase epsilon subunit 4 [K03506; EC 2.7.7.7]
PCNA (100907855): proliferating cell nuclear antigen [K04802]
Gnf1 (100907287): replication factor C subunit 1 [K10754]
RfC4 (100900026): replication factor C subunit 2 [K10755]
100904538: replication factor C subunit 4 [K10755]
RfC38 (100901447): replication factor C subunit 3 [K10756]
RfC3 (100908377): replication factor C subunit 5 [K10756]
Fen1 (100907561): flap endonuclease 1 [K04799; EC 3.1.-.-]
DNAlig1 (100901050): DNA ligase 1 [K10747; EC 6.5.1.1, 6.5.1.6, 6.5.1.7]
